# Cell division > DNA replication > elongation > DNA polymerase epsilon complex > non-catalytic component Dpb2

Organism: Arabidopsis thaliana
Source: MapMan bin assignment (MapMan store resource 532)

Genes assigned to this bin (1):
- DPB2 (DNA polymerase epsilon subunit B2)

Identifier: 13.1.3.3.2
Parent bin: Cell division > DNA replication > elongation > DNA polymerase epsilon complex
